DNA replication in Nonomuraea wenchangensis

Class: Genetic information processing. Proteins placed by automatic annotation (unreviewed entries).

Member: ribonucleoside-diphosphate reductase (EC 1.17.4.1). Genes: SAMN05421811_12287 (A0A1I0LPY5), SAMN05421811_12286 (A0A1I0LRR7)
  a 2'-deoxyribonucleoside 5'-diphosphate + [thioredoxin]-disulfide + H2O = a ribonucleoside 5'-diphosphate + [thioredoxin]-dithiol [RHEA:23252]
